A KEGG organism pathway
Organism: Azorhizobium caulinodans (Prokaryotes > Bacteria > Alphaproteobacteria > Azorhizobium)
Derived from the reference map by orthology, which does not show that the pathway is active here.

[Genes]
  AZC_0887: DNA-directed RNA polymerase beta subunit [K03043; EC 2.7.7.6]
  AZC_0888: RNA polymerase I subunit A [K03046; EC 2.7.7.6]
  AZC_2530: DNA-directed RNA polymerase alpha subunit [K03040; EC 2.7.7.6]
  AZC_1253: RNA polymerase omega subunit [K03060; EC 2.7.7.6]

This pathway is RNA polymerase - Azorhizobium caulinodans.
KEGG pathway azc03020
Class: Genetic Information Processing > Transcription
